Galactose metabolism in Brachybacterium faecium DSM 4810
Subsystem of EMBL GEMs Brachybacterium faecium DSM 4810, a genome-scale metabolic model of Brachybacterium faecium DSM 4810. It holds 3 reactions.
The model file names no subsystems; reactions are grouped by the subsystem or pathway that their identifiers have in BiGG, VMH, KEGG or MetaCyc, so a group may be only a fragment of its pathway.

1. Galactose 1 phosphate uridylyltransferase, EC 2.7.7.64
   Alpha-D-Galactose 1-phosphate + H+ + UTP <-> Diphosphate + UDPgalactose  (cytosol)

2. Beta-glucuronidase (tryptophanyl)
   H2O + Tryptophanyl-beta-D-glucuronide -> D-Glucuronate + H+ + L-Tryptophan  (cytosol)

3. Glucuronosyltransferase (tryptophanyl)
   L-Tryptophan + UDP-D-glucuronate <-> UDP + Tryptophanyl-beta-D-glucuronide  (cytosol)